# Secondary metabolism > phenolics > flavonoid biosynthesis > chalcones > chalcone synthase activity > regulatory substrate adaptor of SCF ubiquitin ligase (KFB-CHS)

Organism: Lupinus albus
Source: MapMan bin assignment (PLAZA 5.0)

Genes assigned to this bin (2):
- Lalb_Chr05g0216711
- Lalb_Chr09g0326261

Identifier: 9.2.2.2.1.2
Parent bin: Secondary metabolism > phenolics > flavonoid biosynthesis > chalcones > chalcone synthase activity
